Organism: Sphingomonas sanxanigenens DSM 19645 = NX02. Proteins placed by automatic annotation (unreviewed entries).

Member: dTDP-4-dehydrorhamnose 3,5-epimerase (EC 5.1.3.13). Genes: NX02_28165 (W0AND1)
  dTDP-4-dehydro-6-deoxy-alpha-D-glucose = dTDP-4-dehydro-beta-L-rhamnose [RHEA:16969]
Member: dTDP-4-dehydrorhamnose reductase (EC 1.1.1.133). Genes: NX02_28155 (W0ALL4)
  dTDP-beta-L-rhamnose + NADP(+) = dTDP-4-dehydro-beta-L-rhamnose + NADPH + H(+) [RHEA:21796]

Pathway: dTDP-L-rhamnose biosynthesis (carbohydrate biosynthesis) in Sphingomonas sanxanigenens DSM 19645 = NX02.
